A KEGG organism pathway
Organism: Mycobacterium canettii CIPT 140070017 (Prokaryotes > Bacteria > Actinomycetota > Mycobacterium)
Derived from the reference map by orthology, which does not show that the pathway is active here.

Reactions
* 5'-Deoxy-5-fluorocytidine => Doxifluridine (JP19/INN). 5'-Deoxy-5-fluorocytidine + H2O <=> 5'-Deoxy-5-fluorouridine + Ammonia (R08221, EC 3.5.4.5). Catalysed by cytidine deaminase: cdd (BN45_60356).
* Doxifluridine (JP19/INN) => Fluorouracil (JP19/USP/INN). 5'-Deoxy-5-fluorouridine + Orthophosphate <=> 5-FU + 5-Deoxyribose-1-phosphate (R08222, EC 2.4.2.4). Catalysed by thymidine phosphorylase: deoA (BN45_60355).
* 5-Fluorodeoxyuridine diphosphate => 5-Fluorodeoxyuridine triphosphate. ATP + 5-Fluorodeoxyuridine diphosphate <=> ADP + 5-Fluorodeoxyuridine triphosphate (R11895, EC 2.7.4.6). Catalysed by nucleoside-diphosphate kinase: ndkA (BN45_50824).
* 5-Fluorodeoxyuridine triphosphate => 5-Fluorodeoxyuridine monophosphate. 5-Fluorodeoxyuridine triphosphate + H2O <=> 5-Fluorodeoxyuridine monophosphate + Diphosphate (R11896, EC 3.6.1.23). Catalysed by dUTP diphosphatase: dut (BN45_51076).
* 5-Fluorouridine diphosphate => 5-Fluorouridine triphosphate. ATP + 5-Fluorouridine diphosphate <=> ADP + 5-Fluorouridine triphosphate (R11894, EC 2.7.4.6). Catalysed by nucleoside-diphosphate kinase: ndkA.
* Fluorouracil (JP19/USP/INN) <=> Floxuridine (USP/INN). 5-FU + 2-Deoxy-D-ribose 1-phosphate <=> 5-Fluorodeoxyuridine + Orthophosphate (R08230, EC 2.4.2.4). Catalysed by thymidine phosphorylase: deoA.
* 6-Methylmercaptopurine => 6-Methylthiopurine 5'-monophosphate ribonucleotide. 6-Methylmercaptopurine + 5-Phospho-alpha-D-ribose 1-diphosphate <=> 6-Methylthiopurine 5'-monophosphate ribonucleotide + Diphosphate (R08238, EC 2.4.2.8). Catalysed by hypoxanthine phosphoribosyltransferase: hpt (BN45_100136).
* Mercaptopurine (INN) => 6-Thioinosine-5'-monophosphate. 6-Mercaptopurine + 5-Phospho-alpha-D-ribose 1-diphosphate <=> 6-Thioinosine-5'-monophosphate + Diphosphate (R08237, EC 2.4.2.8). Catalysed by hypoxanthine phosphoribosyltransferase: hpt.
* 6-Thioinosine-5'-monophosphate => 6-Thioxanthine 5'-monophosphate. 6-Thioinosine-5'-monophosphate + NAD+ + H2O <=> 6-Thioxanthine 5'-monophosphate + NADH + H+ (R08240, EC 1.1.1.205). Catalysed by IMP dehydrogenase: guaB (BN45_70055), guaB (BN45_70056).
* 6-Thioxanthine 5'-monophosphate => 6-Thioguanosine monophosphate. 6-Thioxanthine 5'-monophosphate + ATP + L-Glutamine + H2O <=> 6-Thioguanosine monophosphate + AMP + Diphosphate + L-Glutamate (R08244, EC 6.3.5.2). Catalysed by GMP synthase (glutamine-hydrolysing): guaA (BN45_70039).
* 6-Mercaptopurine ribonucleoside triphosphate => 6-Thioinosine-5'-monophosphate. 6-Mercaptopurine ribonucleoside triphosphate + H2O <=> 6-Thioinosine-5'-monophosphate + Diphosphate (R08243, EC 3.6.1.66). Catalysed by XTP/dITP diphosphohydrolase: BN45_30423.
* Tioguanine (INN) => 6-Thioguanosine monophosphate. Thioguanine + 5-Phospho-alpha-D-ribose 1-diphosphate <=> 6-Thioguanosine monophosphate + Diphosphate (R08245, EC 2.4.2.8). Catalysed by hypoxanthine phosphoribosyltransferase: hpt.
* Isoniazid (JP19/USP/INN) => N-Acetylisoniazid. Acetyl-CoA + Isoniazid <=> CoA + N-Acetylisoniazid (R08248, EC 2.3.1.5). Catalysed by arylamine N-acetyltransferase: nat (BN45_100065).
* Acetylhydrazine => N,N'-Diacetylhydrazine. Acetyl-CoA + Acetylhydrazine <=> CoA + N,N'-Diacetylhydrazine (R08250, EC 2.3.1.5). Catalysed by arylamine N-acetyltransferase: nat.
* Hydrazine => Acetylhydrazine. Acetyl-CoA + Hydrazine <=> CoA + Acetylhydrazine (R11902, EC 2.3.1.5). Catalysed by arylamine N-acetyltransferase: nat.
* Isoniazid (JP19/USP/INN) => Isonicotinoyl radical. Isoniazid + Hydrogen peroxide <=> Isonicotinoyl radical + Diimine + 2 H2O (R11906, EC 1.11.1.21). Catalysed by catalase-peroxidase: katG (BN45_50178).

This pathway is Drug metabolism - other enzymes - Mycobacterium canettii CIPT 140070017.
KEGG pathway mcz00983
Class: Metabolism > Xenobiotics biodegradation and metabolism
